Glycerophospholipid metabolism in Neisseria animaloris

Class: Membrane lipid metabolism. Proteins placed by automatic annotation (unreviewed entries).

Member: glycerol-3-phosphate dehydrogenase [NAD(P)(+)] (EC 1.1.1.94); glycerol-3-phosphate dehydrogenase (NAD(+)) (EC 1.1.1.8). Genes: gpsA (NCTC12227_00130, A0A448U8X4)
  sn-glycerol 3-phosphate + NAD(+) = dihydroxyacetone phosphate + NADH + H(+) [RHEA:11092]
  sn-glycerol 3-phosphate + NADP(+) = dihydroxyacetone phosphate + NADPH + H(+) [RHEA:11096]
